# Glycine, serine and threonine metabolism - Lacticaseibacillus rhamnosus GG
KEGG pathway lrh00260
Organism: Lacticaseibacillus rhamnosus GG (Prokaryotes > Bacteria > Bacilli > Lacticaseibacillus)
The steps and any description are KEGG's general ones. This genome's genes are matched to them by orthology.
Class: Metabolism > Amino acid metabolism

[Threonine biosynthesis, aspartate => homoserine => threonine (module M00018, complete in this genome)]
Step 1: L-Aspartate => 4-Phospho-L-aspartate. ATP + L-Aspartate <=> ADP + 4-Phospho-L-aspartate (R00480, EC 2.7.2.4). Catalysed by aspartate kinase: lysC (LGG_00113), lysC (LGG_02156).
Step 2: 4-Phospho-L-aspartate => L-Aspartate 4-semialdehyde. L-Aspartate 4-semialdehyde + Orthophosphate + NADP+ <=> 4-Phospho-L-aspartate + NADPH + H+ (R02291, EC 1.2.1.11). Catalysed by aspartate-semialdehyde dehydrogenase: asd (LGG_00115).
Step 3: L-Aspartate 4-semialdehyde <=> L-Homoserine. L-Homoserine + NAD+ <=> L-Aspartate 4-semialdehyde + NADH + H+ (R01773, EC 1.1.1.3). Catalysed by homoserine dehydrogenase: thrA (LGG_02155). Alternatively: L-Homoserine + NADP+ <=> L-Aspartate 4-semialdehyde + NADPH + H+ (R01775, EC 1.1.1.3). Catalysed by homoserine dehydrogenase: thrA.
Step 4: L-Homoserine => O-Phospho-L-homoserine. ATP + L-Homoserine <=> ADP + O-Phospho-L-homoserine (R01771, EC 2.7.1.39). Catalysed by homoserine kinase: thrB (LGG_02153).
Step 5: O-Phospho-L-homoserine => L-Threonine. O-Phospho-L-homoserine + H2O <=> L-Threonine + Orthophosphate (R01466, EC 4.2.3.1). Catalysed by threonine synthase: thrC (LGG_02154).

[Further reactions]
- Glycine <=> L-Serine. 5,10-Methylenetetrahydrofolate + Glycine + H2O <=> Tetrahydrofolate + L-Serine (R00945, EC 2.1.2.1). Catalysed by glycine hydroxymethyltransferase: glyA (LGG_01174).
- L-Serine => Pyruvate. L-Serine <=> Pyruvate + Ammonia (R00220, EC 4.3.1.17). Catalysed by L-serine dehydratase: sdhB (LGG_01216), sdhA (LGG_01217).
- Dihydrolipoylprotein => Lipoylprotein. Dihydrolipoylprotein + NAD+ <=> Lipoylprotein + NADH + H+ (R03815, EC 1.8.1.4). Catalysed by dihydrolipoyl dehydrogenase: pdhD (LGG_01323).
- L-Serine => L-Tryptophan. L-Serine + Indoleglycerol phosphate <=> L-Tryptophan + D-Glyceraldehyde 3-phosphate + H2O (R02722, EC 4.2.1.20). Catalysed by tryptophan synthase alpha chain: trpA (LGG_00098); tryptophan synthase beta chain: trpB (LGG_00099).
- 2-Phospho-D-glycerate <=> 3-Phospho-D-glycerate (R01518, EC 5.4.2.11). Catalysed by 2,3-bisphosphoglycerate-dependent phosphoglycerate mutase: gpmA (LGG_02138), gpmA (LGG_02353).

[Modules complete in this genome]
- Threonine biosynthesis, aspartate => homoserine => threonine (M00018)
